Organism: Boudabousia tangfeifanii. Proteins placed by automatic annotation (unreviewed entries).

Sub-pathway: 7,8-dihydroneopterin triphosphate from GTP
Step 1 of 1: GTP cyclohydrolase I (EC 3.5.4.16). Genes: folE (BK816_07645, A0A1D9MLL1)
  GTP + H2O = 7,8-dihydroneopterin 3'-triphosphate + formate + H(+) [RHEA:17473]

Pathway: 7,8-dihydroneopterin triphosphate biosynthesis (cofactor biosynthesis) in Boudabousia tangfeifanii.
